A KEGG organism pathway
Organism: Plantibacter sp. PA-3-X8 (Prokaryotes > Bacteria > Actinomycetota > Plantibacter)
Derived from the reference map by orthology, which does not show that the pathway is active here.
Only part of this genome's gene assignments is listed here.

## Reaction sequence 1
1. GTP => 2,5-Diamino-6-(5-phospho-D-ribosylamino)pyrimidin-4(3H)-one. GTP + 4 H2O <=> Formate + 2,5-Diamino-6-(5-phospho-D-ribosylamino)pyrimidin-4(3H)-one + 2 Orthophosphate (R00425, EC 3.5.4.25). Catalysed by 3,4-dihydroxy 2-butanone 4-phosphate synthase / GTP cyclohydrolase II: ribA (EAO79_17200).
2. 2,5-Diamino-6-(5-phospho-D-ribosylamino)pyrimidin-4(3H)-one => 5-Amino-6-(5'-phosphoribosylamino)uracil. 2,5-Diamino-6-(5-phospho-D-ribosylamino)pyrimidin-4(3H)-one + H2O <=> 5-Amino-6-(5'-phosphoribosylamino)uracil + Ammonia (R03459, EC 3.5.4.26). Catalysed by diaminohydroxyphosphoribosylaminopyrimidine deaminase / 5-amino-6-(5-phosphoribosylamino)uracil reductase: ribD (EAO79_17190).
3. 5-Amino-6-(5'-phosphoribosylamino)uracil => 5-Amino-6-(5'-phospho-D-ribitylamino)uracil. 5-Amino-6-(5'-phospho-D-ribitylamino)uracil + NADP+ <=> 5-Amino-6-(5'-phosphoribosylamino)uracil + NADPH + H+ (R03458, EC 1.1.1.193). Catalysed by diaminohydroxyphosphoribosylaminopyrimidine deaminase / 5-amino-6-(5-phosphoribosylamino)uracil reductase: ribD.
4. 5-Amino-6-(5'-phospho-D-ribitylamino)uracil => 5-Amino-6-(1-D-ribitylamino)uracil. 5-Amino-6-(5'-phospho-D-ribitylamino)uracil + H2O <=> 5-Amino-6-(1-D-ribitylamino)uracil + Orthophosphate (R07280, EC 3.1.3.104). Catalysed by 5-amino-6-(5-phospho-D-ribitylamino)uracil phosphatase: EAO79_01815.
5. New starting compound: D-Ribulose 5-phosphate => L-3,4-Dihydroxybutan-2-one 4-phosphate. D-Ribulose 5-phosphate <=> L-3,4-Dihydroxybutan-2-one 4-phosphate + Formate (R07281, EC 4.1.99.12). Catalysed by 3,4-dihydroxy 2-butanone 4-phosphate synthase / GTP cyclohydrolase II: ribA.
6. 5-Amino-6-(1-D-ribitylamino)uracil + L-3,4-Dihydroxybutan-2-one 4-phosphate => 6,7-Dimethyl-8-(D-ribityl)lumazine. 5-Amino-6-(1-D-ribitylamino)uracil + L-3,4-Dihydroxybutan-2-one 4-phosphate <=> 6,7-Dimethyl-8-(D-ribityl)lumazine + 2 H2O + Orthophosphate (R04457, EC 2.5.1.78). Catalysed by 6,7-dimethyl-8-ribityllumazine synthase: EAO79_17205.
7. 6,7-Dimethyl-8-(D-ribityl)lumazine => Riboflavin. 2 6,7-Dimethyl-8-(D-ribityl)lumazine <=> Riboflavin + 5-Amino-6-(1-D-ribitylamino)uracil (R00066, EC 2.5.1.9). Catalysed by riboflavin synthase: EAO79_17195.
8. Riboflavin => FMN. ATP + Riboflavin <=> ADP + FMN (R00549, EC 2.7.1.26). Catalysed by riboflavin kinase / FMN adenylyltransferase: EAO79_15845.
9. FMN => FAD. ATP + FMN <=> Diphosphate + FAD (R00161, EC 2.7.7.2). Catalysed by riboflavin kinase / FMN adenylyltransferase: EAO79_15845.

## Further reactions
* FMN => Reduced FMN. Reduced FMN + NADP+ <=> FMN + NADPH + H+ (R05706, EC 1.5.1.38). Catalysed by FMN reductase: EAO79_15660.
* Dimethylallyl diphosphate => Dimethylallyl phosphate. Dimethylallyl diphosphate + H2O <=> Dimethylallyl phosphate + Orthophosphate (R12896, EC 3.6.1.-). Catalysed by ADP-ribose diphosphatase: EAO79_02965.
* Prenol => Dimethylallyl phosphate. Prenol + ATP <=> Dimethylallyl phosphate + ADP (R12897, EC 2.7.1.-). Catalysed by hydroxyethylthiazole kinase: EAO79_00865.

Name of this pathway: Riboflavin metabolism - Plantibacter sp. PA-3-X8
KEGG pathway plap00740
Class: Metabolism > Metabolism of cofactors and vitamins

## Modules complete in this genome
* Riboflavin biosynthesis, plants and bacteria, GTP => riboflavin/FMN/FAD (M00125)
